Menaquinone biosynthesis in Sphingomonas sinipercae

Class: Quinol/quinone metabolism. Proteins placed by automatic annotation (unreviewed entries).

Sub-pathway: menaquinol from 1,4-dihydroxy-2-naphthoate
Step 2 of 2: demethylmenaquinone methyltransferase (EC 2.1.1.163); 2-methoxy-6-polyprenyl-1,4-benzoquinol methylase (EC 2.1.1.201). Genes: ubiE (G7078_04740, A0A6G7ZMF5)
  a 2-demethylmenaquinol + S-adenosyl-L-methionine = a menaquinol + S-adenosyl-L-homocysteine + H(+) [RHEA:42640]
  a 2-methoxy-6-(all-trans-polyprenyl)benzene-1,4-diol + S-adenosyl-L-methionine = a 5-methoxy-2-methyl-3-(all-trans-polyprenyl)benzene-1,4-diol + S-adenosyl-L-homocysteine + H(+) [RHEA:28286]
